2153354.10 (emmamglass/ProbioticsAndWomensHealth): Carbon fixation in photosynthetic organisms
Organism: Klebsiella huaxiensis
3 reactions and 20 genes.
The model file names no subsystems; reactions are grouped by the subsystem or pathway that their identifiers have in BiGG, VMH, KEGG or MetaCyc, so a group may be only a fragment of its pathway.
Gene identifiers with a prefix, such as klw:DA718_18630, appear to be sequence matches in KEGG and can belong to other species.

- D-fructose-6-phosphate + Glyceraldehyde3-phosphate ⇌ D-Erythrose4-phosphate + D-Xylulose5-phosphate in the cytosol. Transketolase, Putative (EC 2.2.1.1), encoded by klw:DA718_18630 or klw:DA718_20520 or klw:DA718_19175 or klw:DA718_20525 or klw:DA718_08385 or klw:DA718_17035 or apv:Apar_0129 or klw:DA718_07730 or klw:DA718_12435 or klw:DA718_12325 or klw:DA718_04510 or klw:DA718_19180 or klw:DA718_18625 or klw:DA718_08390.
- Glycerone-phosphate + D-Erythrose4-phosphate ⇌ Sedoheptulose 1,7-bisphosphate in the cytosol. Sedoheptulose 1,7-Bisphosphate D-Glyceraldehyde-3-Phosphate-Lyase (EC 4.1.2.-, 4.1.2.13), encoded by klw:DA718_09345 or klw:DA718_09550 or klw:DA718_14695 or hor:Hore_18020 or klw:DA718_04560.
- ATP + D-Ribulose5-phosphate ⇌ D-Ribulose 1,5-bisphosphate + ADP + H+ in the cytosol. 5-phosphoribulose kinase (EC 2.7.1.19), encoded by klw:DA718_02390.

Genes: klw:DA718_18630, klw:DA718_20520, klw:DA718_19175, klw:DA718_20525, klw:DA718_08385, klw:DA718_17035, apv:Apar_0129, klw:DA718_07730, klw:DA718_12435, klw:DA718_12325, klw:DA718_04510, klw:DA718_19180, klw:DA718_18625, klw:DA718_08390, klw:DA718_09345, klw:DA718_09550, klw:DA718_14695, hor:Hore_18020, klw:DA718_04560, klw:DA718_02390